16bestgem Scytosiphon promiscuus MALE: mitochondrial NADPH production (yeast)
Organism: Scytosiphon promiscuus
5 reactions and 48 genes.

- an aldehyde + NADP+ + H2O → a carboxylate + NADPH + 2 H+ in the cytosol. aldehyde dehydrogenase [NAD(P)+], encoded by (S_promiscuus_M_contig10_905_1) or (S_promiscuus_M_contig16_3464_1 and S_promiscuus_M_contig45_13699_1).
- an aldehyde + NAD+ + H2O → a carboxylate + NADH + 2 H+ in the cytosol. CoA-independent aldehyde dehydrogenase, encoded by (S_promiscuus_M_contig10_905_1) or (S_promiscuus_M_contig42_13169_1) or (S_promiscuus_M_contig16_3464_1 and S_promiscuus_M_contig45_13699_1) or (S_promiscuus_M_contig52_15293_1) or (S_promiscuus_M_contig16_3464_1) or (S_promiscuus_M_contig40_12833_1) or (S_promiscuus_M_contig45_13699_1) or (S_promiscuus_M_contig8_18272_1) or (S_promiscuus_M_contig2_4759_1) or (S_promiscuus_M_contig32_10188_1) or (S_promiscuus_M_contig4_12401_1 and S_promiscuus_M_contig4_12403_1) or (S_promiscuus_M_contig9_19088_1).
- NAD+ + ATP → H+ + NADP+ + ADP in the cytosol. ATP:NAD+ 2'-phosphotransferase, encoded by (S_promiscuus_M_contig5_14814_1) or (S_promiscuus_M_contig28_8149_1) or (S_promiscuus_M_contig37_11337_1) or (S_promiscuus_M_contig29_8450_1) or (S_promiscuus_M_contig23_6881_1) or (S_promiscuus_M_contig3_9322_1) or (S_promiscuus_M_contig13_2577_1) or (S_promiscuus_M_contig30_9781_1).
- NADH + ATP → H+ + NADPH + ADP in the cytosol. NADH kinase, encoded by (S_promiscuus_M_contig29_8450_1) or (S_promiscuus_M_contig37_11337_1).
- a ubiquinone + NADH + H+ → a ubiquinol + NAD+ in the cytosol. NADH dehydrogenase (ubiquinone), encoded by (S_promiscuus_M_contig26_7535_1) or (S_promiscuus_M_contig98_19203_1) or (S_promiscuus_M_contig48_14000_1) or (S_promiscuus_M_contig31_10099_1) or (S_promiscuus_M_contig23_6824_1) or (S_promiscuus_M_contig49_14249_1) or (S_promiscuus_M_contig8_17840_1) or (S_promiscuus_M_contig19_4369_1) or (S_promiscuus_M_contig8_18233_1) or (S_promiscuus_M_contig36_11062_1) or (S_promiscuus_M_contig29_8497_1) or (S_promiscuus_M_contig32_10260_1) or (S_promiscuus_M_contig18_4303_1) or (S_promiscuus_M_contig9_19069_1) or (S_promiscuus_M_contig29_8497_1 and S_promiscuus_M_contig36_11062_1 and S_promiscuus_M_contig9_19069_1) or (S_promiscuus_M_contig98_19200_1) or (S_promiscuus_M_contig4_12441_1) or (S_promiscuus_M_contig36_11118_1) or (S_promiscuus_M_contig19_4537_1) or (S_promiscuus_M_contig62_16769_1) or (S_promiscuus_M_contig98_19196_1) or (S_promiscuus_M_contig98_19202_1) or (S_promiscuus_M_contig45_13677_1) or (S_promiscuus_M_contig86_18590_1) or (S_promiscuus_M_contig3_9022_1) or (S_promiscuus_M_contig39_11824_1) or (S_promiscuus_M_contig18_4241_1) or (S_promiscuus_M_contig28_8150_1) or (S_promiscuus_M_contig5_14298_1).